Organism: Brassica rapa ssp. Pekinensis
Source: ChinesecabbageCyc enzyme list, placed on PMN pathways by enzyme name (computationally predicted pathway/genome database)

Reaction steps:
1. L-aspartate + ATP => L-aspartyl-4-phosphate + ADP (EC 2.7.2.4)
   enzyme: aspartate kinase, encoded by BRAA03G006170.3.5C, BRAA09G035190.3.5C, BRAA10G025550.3.5C, BRAA01G011080.3.5C, BRAA02G004820.3.5C, BRAA02G013950.3.5C
2. L-aspartyl-4-phosphate + NADPH + H+ <=> L-aspartate 4-semialdehyde + phosphate + NADP+ (EC 1.2.1.11)
   enzyme: aspartate-semialdehyde dehydrogenase, encoded by BRAA09G029410.3.5C, BRAA09G035510.3.5C, BRAA09G060910.3.5C, BRAA06G010950.3.5C, BRAA08G030610.3.5C
3. L-aspartate 4-semialdehyde + NAD(P)H + H+ => L-homoserine + NAD(P)+ (EC 1.1.1.3)
   enzyme: homoserine dehydrogenase, encoded by BRAA09G035190.3.5C, BRAA10G019690.3.5C, BRAA01G011080.3.5C, BRAA02G004820.3.5C

Genes (12): BRAA03G006170.3.5C, BRAA09G035190.3.5C, BRAA10G025550.3.5C, BRAA01G011080.3.5C, BRAA02G004820.3.5C, BRAA02G013950.3.5C, BRAA09G029410.3.5C, BRAA09G035510.3.5C, BRAA09G060910.3.5C, BRAA06G010950.3.5C, BRAA08G030610.3.5C, BRAA10G019690.3.5C

Pathway name: L-homoserine biosynthesis

Identifier: HOMOSERSYN-PWY
Pathway class: Other Amino Acid Biosynthesis
Part of: superpathway of L-threonine biosynthesis; superpathway of L-isoleucine biosynthesis I; superpathway of L-lysine, L-threonine and L-methionine biosynthesis II
Linked pathways: L-homoserine -> L-methionine biosynthesis I -> L-threonine biosynthesis; L-homoserine -> L-threonine biosynthesis -> L-methionine biosynthesis I; L-aspartate -> L-aspartate biosynthesis
Evidence in the reference record: experimental

Summary (from the reference record of this pathway):
General Background: The amino-acid L-aspartate is central to the synthesis of several other amino-acids (see superpathway of lysine, threonine and methionine biosynthesis II), amongst those are L-threonine and L-methionine. Both of these compounds are synthesized from L-homoserine via O-phospho-L-homoserine. The pathway presented here shows the conversion of L-aspartate into O-phospho-L-homoserine. Although this pathway is composed of three catalytic steps, in bacteria and plant, the first (EC 2.7.2.4) and third (EC 1.1.1.3) of these steps are catalyzed by a multifunctional enzyme [PMID 16216875].
